IMP biosynthesis via salvage pathway in Stegodyphus mimosarum

Class: Purine metabolism. Proteins placed by automatic annotation (unreviewed entries).

Sub-pathway: IMP from hypoxanthine
Step 1 of 1: hypoxanthine phosphoribosyltransferase (EC 2.4.2.8). Genes: X975_18101 (A0A087UFQ6)
  IMP + diphosphate = hypoxanthine + 5-phospho-alpha-D-ribose 1-diphosphate [RHEA:17973]

Not placed at a step:
Other members. Genes: X975_15514 (A0A087SW48), X975_05660 (A0A087UKN8)
